Choline biosynthesis III

Organism: Physcomitrella patens
Source: Plant Reactome R-PPA-1119276; GO: choline biosynthetic process (GO:0042425)

Inferred computationally, by protein orthology, from the curated rice pathway; names of forms and residue numbers follow that pathway's proteins.

Part of: Fatty acid and lipid metabolism

Steps in order:

Step 1: phosphoryl-choline+CTP->CDP-choline+diphosphate
Inputs: ChoP + CTP
Outputs: CDP-Cho + PPi
Takes place in: cytosol
Enzyme or catalyst: Homologues of choline-phosphate cytidylyltransferase, choline-phosphate cytidylyltransferase activity (EC 2.7.7.15)
Where:
  ChoP = phosphocholine
  CDP-Cho = CDP-choline
  Homologues of choline-phosphate cytidylyltransferase = any of LOC112292517, LOC112289863, LOC112286684
Follows, from another pathway: Choline biosynthesis I
Followed by: step 2

Step 2: CDP-choline+1,2-diacylglycerol->phosphatidylcholine+CMP
Inputs: DAG + CDP-Cho
Outputs: PC + CMP
Takes place in: cytosol
Enzyme or catalyst: Homologues of Diacylglycerol cholinephosphotransferase, diacylglycerol cholinephosphotransferase activity (EC 2.7.8.2)
Where:
  DAG = 1,2-diacyl-sn-glycerol
  PC = 1,2-diacyl-sn-glycero-3-phosphocholine
  CMP = cytidine 5'-monophosphate(2-)
  Homologues of Diacylglycerol cholinephosphotransferase = any of LOC112291621, LOC112294051
Followed by: step 3

Step 3: phosphatidylcholine+H2O->choline+1,2-diacylglycerol-3-phosphate
Inputs: PC [cytosol] + H2O
Outputs: PA [cytosol] + Cho [cytosol]
Enzyme or catalyst: phospholipase D [cytosol], D-type glycerophospholipase activity (EC 3.1.4.4)
Where:
  PA = phosphatidate(2-)
  Cho = choline
  phospholipase D = any of Homologues of phospholipase D, LOC112284812
  Homologues of phospholipase D = any of LOC112275153, LOC112295160, LOC112275775, LOC112291313

Members (15): LOC112273281, LOC112275153, LOC112275775, LOC112275898, LOC112284812, LOC112286009, LOC112286684, LOC112287898, LOC112289863, LOC112291313, LOC112291621, LOC112292517, LOC112294051, LOC112295160, Pp3c20_14190